Dimethylallyl diphosphate biosynthesis in Echinicola vietnamensis DSM 17526

Class: Isoprenoid biosynthesis. Proteins placed by automatic annotation (unreviewed entries).

Sub-pathway: dimethylallyl diphosphate from (2E)-4-hydroxy-3-methylbutenyl diphosphate
Step 1 of 1: 4-hydroxy-3-methylbut-2-enyl diphosphate reductase (EC 1.17.7.4). Genes: ispH (Echvi_2011, L0FWI0), ispH (Echvi_1480, L0FYA9)
  isopentenyl diphosphate + 2 oxidized [2Fe-2S]-[ferredoxin] + H2O = (2E)-4-hydroxy-3-methylbut-2-enyl diphosphate + 2 reduced [2Fe-2S]-[ferredoxin] + 2 H(+) [RHEA:24488]
  dimethylallyl diphosphate + 2 oxidized [2Fe-2S]-[ferredoxin] + H2O = (2E)-4-hydroxy-3-methylbut-2-enyl diphosphate + 2 reduced [2Fe-2S]-[ferredoxin] + 2 H(+) [RHEA:24825]
